# Protein homeostasis > ubiquitin-proteasome system > ubiquitin-fold protein conjugation > ubiquitin conjugation (ubiquitylation) > ubiquitin-ligase E3 activities > U-Box E3 ligase activities > bifunctional co-chaperone and E3 ubiquitin ligase (CHIP)

Organism: Medicago truncatula
Source: MapMan bin assignment (PLAZA 5.0)

Genes assigned to this bin (1):
- Medtr8g011720

Identifier: 19.2.2.1.4.2.3
Parent bin: Protein homeostasis > ubiquitin-proteasome system > ubiquitin-fold protein conjugation > ubiquitin conjugation (ubiquitylation) > ubiquitin-ligase E3 activities > U-Box E3 ligase activities
